Glycolysis / Gluconeogenesis in Chamaesiphon minutus PCC 6605
Subsystem of EMBL GEMs Chamaesiphon minutus PCC 6605, a genome-scale metabolic model of Chamaesiphon minutus PCC 6605. It holds 23 reactions and 36 genes.
The model file names no subsystems; reactions are grouped by the subsystem or pathway that their identifiers have in BiGG, VMH, KEGG or MetaCyc, so a group may be only a fragment of its pathway.

- Ethanol + NADP+ ⇌ Acetaldehyde + H+ + NADPH in the cytosol. Alcohol dehydrogenase (ethanol, NADP) (EC 1.1.1.1, 1.1.1.184, 1.1.1.2), encoded by WP_015157843.1 or WP_015159659.1 or WP_015160033.1.
- D-Glycerate 2-phosphate ⇌ H2O + Phosphoenolpyruvate in the cytosol. Enolase (EC 4.2.1.11), encoded by WP_041548423.1.
- ADP + H+ + Phosphoenolpyruvate → ATP + Pyruvate in the cytosol. Pyruvate kinase (EC 2.7.1.40), encoded by WP_015158540.1 or WP_015158713.1 or WP_015161051.1.
- CoA + NAD+ + Pyruvate → Acetyl-CoA + CO2 + NADH in the cytosol. Pyruvate dehydrogenase (EC 2.3.1.12), encoded by WP_015160235.1 and WP_015161042.1 and WP_015162057.1.
- ATP + H2O + Pyruvate → AMP + 2 H+ + Phosphoenolpyruvate + Phosphate in the cytosol. Phosphoenolpyruvate synthase (EC 2.7.9.2), encoded by WP_086936307.1.
- D-Glucose 1-phosphate + H2O → D-Glucose + Phosphate in the periplasm. Glucose-1-phosphatase (EC 3.1.3.10), encoded by WP_015161153.1.
- Beta D glucose 6 phosphate ⇌ D-Fructose 6-phosphate in the cytosol. Glucose 6 phosphate isomerase (EC 5.3.1.9), encoded by WP_015161306.1.
- D-Fructose 6-phosphate ⇌ Dihydroxyacetone + Glyceraldehyde 3-phosphate in the cytosol. Fructose 6-phosphate aldolase (EC 4.1.2), no gene assigned.
- D-Fructose 1,6-bisphosphate ⇌ Dihydroxyacetone phosphate + Glyceraldehyde 3-phosphate in the cytosol. Fructose-bisphosphate aldolase (EC 4.1.2.13), encoded by WP_015159961.1 or WP_015328837.1.
- Dihydroxyacetone phosphate ⇌ Glyceraldehyde 3-phosphate in the cytosol. Triose-phosphate isomerase (EC 5.3.1.1), encoded by WP_041549418.1.
- Glyceraldehyde 3-phosphate + NAD+ + Phosphate ⇌ 3-Phospho-D-glyceroyl phosphate + H+ + NADH in the cytosol. Glyceraldehyde-3-phosphate dehydrogenase (EC 1.2.1.59), encoded by WP_015158537.1 or WP_015161075.1.
- 3-Phospho-D-glyceroyl phosphate + H+ + NADPH → Glyceraldehyde 3-phosphate + NADP+ + Phosphate in the cytosol. Glyceraldehyde-3-phosphate dehydrogenase (NAD(P)+) (phosphorylating) (EC 1.2.1.59), encoded by WP_015160704.1 or WP_015161075.1.
- 3-Phospho-D-glycerate + ATP ⇌ 3-Phospho-D-glyceroyl phosphate + ADP in the cytosol. Phosphoglycerate kinase (EC 2.7.2.3), encoded by WP_015162225.1.
- ATP + D-Fructose 6-phosphate → ADP + D-Fructose 1,6-bisphosphate + H+ in the cytosol. Phosphofructokinase (EC 2.7.1.11), encoded by WP_041547500.1.
- D-Fructose 1,6-bisphosphate + H2O → D-Fructose 6-phosphate + Phosphate in the cytosol. Fructose-bisphosphatase (EC 3.1.3.11), encoded by WP_015162792.1.
- D-Glucose 6-phosphate ⇌ D-Fructose 6-phosphate in the cytosol. Glucose-6-phosphate isomerase (EC 5.3.1.9), encoded by WP_015161306.1.
- ATP + D-Glucose → ADP + D-Glucose 6-phosphate + H+ in the cytosol. Hexokinase (D-glucose:ATP) (EC 2.7.1.2), encoded by WP_015162391.1 or WP_015162623.1.
- D-Glycerate 2-phosphate ⇌ 3-Phospho-D-glycerate in the cytosol. Phosphoglycerate mutase (EC 5.4.2.12), encoded by WP_015157746.1 or WP_015158534.1 or WP_015162512.1 or WP_015162784.1 or WP_015328839.1.
- Glycogen → Branching glycogen in the cytosol. 1,4-alpha-glucan branching enzyme (glycogen -> bglycogen) (EC 2.4.1.18), encoded by WP_015162279.1.
- Branching glycogen + Phosphate → D-Glucose 1-phosphate in the cytosol. Glycogen phosphorylase (EC 2.4.1.1), encoded by WP_015158082.1.
- ATP + D-Glucose 1-phosphate + H+ → ADPglucose + Diphosphate in the cytosol. Glucose-1-phosphate adenylyltransferase (EC 2.7.7.27), encoded by WP_015161153.1.
- ADPglucose → ADP + Glycogen + H+ in the cytosol. Glycogen synthase (ADPGlc) (EC 2.4.1.21), encoded by WP_015157629.1 or WP_015160971.1.
- Glycogen + Phosphate → D-Glucose 1-phosphate in the cytosol. Glycogen phosphorylase, encoded by WP_015158082.1 or WP_015160499.1 or WP_015162279.1 or WP_015328832.1 or WP_086936262.1.

Genes: WP_015157843.1, WP_015159659.1, WP_015160033.1, WP_041548423.1, WP_015159961.1, WP_015328837.1, WP_015162792.1, WP_015161153.1, WP_015161306.1, WP_015158537.1, WP_015161075.1, WP_015160704.1, WP_015162279.1, WP_015158082.1, WP_015160499.1, WP_015328832.1, WP_086936262.1, WP_015157629.1, WP_015160971.1, WP_015162391.1, WP_015162623.1, WP_015160235.1, WP_015161042.1, WP_015162057.1, WP_041547500.1, WP_015162225.1, WP_015157746.1, WP_015158534.1, WP_015162512.1, WP_015162784.1, WP_015328839.1, WP_086936307.1, WP_015158540.1, WP_015158713.1, WP_015161051.1, WP_041549418.1